Glycerol degradation via glycerol kinase pathway in Butyrivibrio fibrisolvens

Class: Polyol metabolism. Proteins placed by automatic annotation (unreviewed entries).

Sub-pathway: sn-glycerol 3-phosphate from glycerol
Step 1 of 1: glycerol kinase (EC 2.7.1.30). Genes: glpK (CPT75_05025, A0A317FXV2)
  glycerol + ATP = sn-glycerol 3-phosphate + ADP + H(+) [RHEA:21644]
